Organism: Eikenella corrodens CC92I. Proteins placed by automatic annotation (unreviewed entries).

Sub-pathway: ADP-L-glycero-beta-D-manno-heptose from D-glycero-beta-D-manno-heptose 7-phosphate
Step 4 of 4: ADP-glyceromanno-heptose 6-epimerase (EC 5.1.3.20). Genes: hldD (HMPREF1177_01283, V7IF30)
  ADP-D-glycero-beta-D-manno-heptose = ADP-L-glycero-beta-D-manno-heptose [RHEA:17577]

Pathway: ADP-L-glycero-beta-D-manno-heptose biosynthesis (nucleotide-sugar biosynthesis) in Eikenella corrodens CC92I.
